Gluconeogenesis in Leeuwenhoekiella palythoae F5

Genome GCF_020310025.1 (Bacteroidota); 3 of 6 orthologous groups present.

- PpsA, Phosphoenolpyruvate synthase/pyruvate phosphate dikinase (COG0574; EC 2.7.9.1;EC 2.7.9.2): LDL79_RS15025 (WP_225598302.1, 968 aa)
  pyruvate + phosphate + ATP = phosphoenolpyruvate + AMP + diphosphate + H(+); pyruvate + ATP + H2O = phosphoenolpyruvate + AMP + phosphate + 2 H(+)
- PckA, Phosphoenolpyruvate carboxykinase, ATP-dependent (COG1866; EC 4.1.1.49): LDL79_RS08420 (WP_225599896.1, 536 aa)
  oxaloacetate + ATP = phosphoenolpyruvate + ADP + CO2
- Fbp, Fructose-1,6-bisphosphatase (COG0158; EC 3.1.3.11): LDL79_RS12150 (WP_167596377.1, 335 aa)
  beta-D-fructose 1,6-bisphosphate + H2O = beta-D-fructose 6-phosphate + phosphate
Not found in this genome: PckG (COG1274), FbpC (COG3855), SuhB (COG0483)
